One subsystem of Gut microbiome atlas model msp_0932, a genome-scale metabolic model of unclassified Oscillospiraceae (metagenomic species pangenome msp_0932): 4 reactions.
The model file names no subsystems; reactions are grouped by the subsystem or pathway that their identifiers have in BiGG, VMH, KEGG or MetaCyc, so a group may be only a fragment of its pathway.

1. L-Phenylalanine:2-oxoglutarate aminotransferase, EC 2.6.1.1, 2.6.1.1, 2.6.1.9, 2.6.1.5, 2.6.1.57, 2.6.1.58, 2.6.1.9
   2-Oxoglutarate + L-Phenylalanine <=> L-Glutamate + Phenylpyruvate  (cytosol)

2. S-Adenosyl-L-methionine:caffeoyl-CoA 3-O-methyltransferase, EC 2.1.1.104
   S-Adenosyl-L-methionine + Caffeoyl-CoA => S-Adenosyl-homocysteine + H+ + Feruloyl-CoA  (cytosol)

3. Phenylpropanoate:NAD+ delta2-oxidoreductase, EC 1.3.1.31
   NADH + H+ + (E)-Cinnamate => NAD + Phenylpropanoate  (cytosol)

4. (S)-3-hydroxyacyl-CoA:NAD+ oxidoreductase, EC 1.1.1.35
   NADH + H+ + 3-Oxoadipyl-CoA => NAD + (3S)-3-Hydroxyadipyl-CoA  (cytosol)

Subsystem: Phenylalanine metabolism